Pyruvate fermentation in Enterococcus aquimarinus

Class: Fermentation. Proteins placed by automatic annotation (unreviewed entries).

Sub-pathway: formate from pyruvate
Step 1 of 1: formate C-acetyltransferase (EC 2.3.1.54). Genes: RU93_GL000428 (A0A1L8QR24)
  formate + acetyl-CoA = pyruvate + CoA [RHEA:11844]
